DUMP biosynthesis in Vitrella brassicaformis

Class: Pyrimidine metabolism. Proteins placed by automatic annotation (unreviewed entries).

Sub-pathway: dUMP from dCTP (dUTP route)
Step 2 of 2: dUTP diphosphatase (EC 3.6.1.23). Genes: Vbra_3231 (A0A0G4G754)
  dUTP + H2O = dUMP + diphosphate + H(+) [RHEA:10248]
